Organism: Euglenaformis proxima. Proteins placed by automatic annotation (unreviewed entries).

Sub-pathway: D-ribose 5-phosphate from D-ribulose 5-phosphate (non-oxidative stage)
Step 1 of 1: ribose-5-phosphate isomerase (EC 5.3.1.6). Genes: A0A0S3IU11
  aldehydo-D-ribose 5-phosphate = D-ribulose 5-phosphate [RHEA:14657]

Pathway: pentose phosphate pathway (carbohydrate degradation) in Euglenaformis proxima.
